EMBL GEMs Amycolatopsis sacchari DSM 44468: Methionine Metabolism
Organism: Amycolatopsis sacchari DSM 44468
21 reactions and 20 genes.
The model file names no subsystems; reactions are grouped by the subsystem or pathway that their identifiers have in BiGG, VMH, KEGG or MetaCyc, so a group may be only a fragment of its pathway.

reaction | equation | compartment | EC | gene rule | PMID
Homoserine O trans acetylase | Acetyl-CoA + L-Homoserine <-> CoA + O Acetyl L homoserine | cytosol | 2.3.1.31 | WP_091504799.1 or WP_091513506.1 | -
O acetylhomoserine  thiol  lyase | Hydrogen sulfide + O Acetyl L homoserine -> Acetate + H+ + L-Homocysteine | cytosol | 2.5.1.49 | WP_091513506.1 or WP_091515184.1 | -
Adenosylhomocysteinase | S-Adenosyl-L-homocysteine + H2O <-> Adenosine + L-Homocysteine | cytosol | 3.3.1.1 | WP_091513753.1 | -
Cystathionine beta synthase | L-Homocysteine + L-Serine -> L-Cystathionine + H2O | cytosol | 4.2.1.22 | WP_091516918.1 | -
Cystathionine g lyase | L-Cystathionine + H2O -> 2-Oxobutanoate + L-Cysteine + Ammonium | cytosol | 4.4.1.1 | WP_091515184.1 | -
Metb1 | L-Cysteine + O Acetyl L homoserine -> Acetate + L-Cystathionine + H+ | cytosol | 2.5.1.48 | WP_091515184.1 | -
Cystathionine b-lyase | L-Cystathionine + H2O -> L-Homocysteine + Ammonium + Pyruvate | cytosol | 4.4.1.8 | WP_091504800.1 or WP_091509586.1 | -
Homocysteine S-methyltransferase | S-Adenosyl-L-methionine + L-Homocysteine -> S-Adenosyl-L-homocysteine + H+ + L-Methionine | cytosol | 2.1.1.10 | WP_091509841.1 or WP_091516277.1 | -
Cytosine 5 methyltransferase | S-Adenosyl-L-methionine + Cytosine <-> S-Adenosyl-L-homocysteine + H+ + 5-Methylcytosine | cytosol | 2.1.1.37 | WP_091514035.1 | -
Methionine adenosyltransferase | ATP + H2O + L-Methionine -> S-Adenosyl-L-methionine + Phosphate + Diphosphate | cytosol | 2.5.1.6 | WP_091507815.1 | -
Methionine g lyase | H2O + L-Methionine -> 2-Oxobutanoate + Ammonium + Methanethiol | cytosol | 4.4.1.11 | WP_091515184.1 | -
Methionine oxidation (spontaneous) | Hydrogen peroxide + L-Methionine -> H2O + L-Methionine Sulfoxide | cytosol | - | none (spontaneous) | -
L-methionine-S-oxide reductase | L-Methionine Sulfoxide + Reduced thioredoxin -> H2O + L-Methionine + Oxidized thioredoxin | cytosol | 1.8.4.14 | WP_091516952.1 or (WP_091504116.1 and WP_091516952.1) or (WP_091504647.1 and WP_091516952.1) or (WP_091505808.1 and WP_091516952.1) or (WP_091506619.1 and WP_091516952.1) | -
Methionine oxidation 2 (spontaneous) | Hydrogen peroxide + L-Methionine -> H2O + L-methionine-R-sulfoxide | cytosol | - | none (spontaneous) | -
L-methionine-R-sulfoxide reductase | L-methionine-R-sulfoxide + Reduced thioredoxin -> H2O + L-Methionine + Oxidized thioredoxin | cytosol | 1.8.4.14 | WP_091510310.1 or WP_091516952.1 | -
Methionine synthase | 5-Methyltetrahydrofolate + L-Homocysteine -> H+ + L-Methionine + 5,6,7,8-Tetrahydrofolate | cytosol | 2.1.1.13 | WP_091503468.1 or WP_091505743.1 or WP_091508252.1 | -
METS | 5-Methyltetrahydrofolate + L-Homocysteine -> L-Methionine + 5,6,7,8-Tetrahydrofolate | cytosol | 2.1.1.13 | WP_091508252.1 | -
O-succinylhomoserine lyase (L-cysteine) | L-Cysteine + O-Succinyl-L-homoserine -> L-Cystathionine + H+ + Succinate | cytosol | 2.5.1.48 | WP_091513506.1 or WP_091515184.1 | -
Homoserine O-succinyltransferase | L-Homoserine + Succinyl-CoA -> CoA + O-Succinyl-L-homoserine | cytosol | 2.3.1.46 | - | -
O-succinylhomoserine lyase (H2S) | Hydrogen sulfide + O-Succinyl-L-homoserine -> H+ + L-Homocysteine + Succinate | cytosol | 2.5.1.48 | WP_091513506.1 or WP_091515184.1 | -
O succinylhomoserine lyase  elimination   reversible | H2O + O-Succinyl-L-homoserine -> 2-Oxobutanoate + H+ + Ammonium + Succinate | cytosol | 4.2.99.9 | WP_091515184.1 | -